A KEGG organism pathway
Organism: Borrelia anserina (Prokaryotes > Bacteria > Spirochaetota > Borrelia)
Genes are placed on KEGG's reference pathway by orthology. The organism may not use every step.

Reactions:
L-Selenocysteine => L-Alanine + Hydrogen selenide. L-Selenocysteine + Reduced acceptor <=> Hydrogen selenide + L-Alanine + Acceptor (R03599, EC 4.4.1.16). Catalysed by cysteine desulfurase / selenocysteine lyase: N187_00400.
L-Selenomethionine => Selenomethionyl-tRNA(Met). ATP + L-Selenomethionine + tRNA(Met) <=> AMP + Diphosphate + Selenomethionyl-tRNA(Met) (R04773, EC 6.1.1.10). Catalysed by methionyl-tRNA synthetase: N187_02880.
Selenite => Hydrogen selenide. Hydrogen selenide + 3 NADP+ + 3 H2O <=> Selenite + 3 NADPH + 5 H+ (R03596, EC 1.8.1.9). Catalysed by thioredoxin reductase (NADPH): N187_02530.
Methylselenic acid => Methaneselenol. 2 NADPH + 2 H+ + Methylselenic acid <=> 2 NADP+ + 2 H2O + Methaneselenol (R09372, EC 1.8.1.9). Catalysed by thioredoxin reductase (NADPH): N187_02530.

This pathway is Selenocompound metabolism - Borrelia anserina.
KEGG pathway bane00450
Class: Metabolism > Metabolism of other amino acids
